A KEGG organism pathway
Organism: Talaromyces rugulosus (Eukaryotes > Fungi > Ascomycetes > Eurotiomycetes)
The steps and any description are KEGG's general ones. This genome's genes are matched to them by orthology.

Reaction sequence 1:
Step 1: L-Glutamate => 4-Aminobutanoate. L-Glutamate <=> 4-Aminobutanoate + CO2 (R00261, EC 4.1.1.15). Catalysed by glutamate decarboxylase: TRUGW13939_03867, TRUGW13939_06600, TRUGW13939_07138.
Step 2: 4-Aminobutanoate <=> Succinate semialdehyde. 4-Aminobutanoate + 2-Oxoglutarate <=> Succinate semialdehyde + L-Glutamate (R01648, EC 2.6.1.19). Catalysed by 4-aminobutyrate aminotransferase / (S)-3-amino-2-methylpropionate transaminase: TRUGW13939_08044, TRUGW13939_08858.
Step 3: Succinate semialdehyde => Succinate. Succinate semialdehyde + NAD+ + H2O <=> Succinate + NADH + H+ (R00713, EC 1.2.1.16). Catalysed by succinate-semialdehyde dehydrogenase / glutarate-semialdehyde dehydrogenase: TRUGW13939_08860, TRUGW13939_01549. Alternatively: Succinate semialdehyde + NADP+ + H2O <=> Succinate + NADPH + H+ (R00714, EC 1.2.1.16, 1.2.1.79). Catalysed by succinate-semialdehyde dehydrogenase / glutarate-semialdehyde dehydrogenase: TRUGW13939_08860, TRUGW13939_01549.

Reaction sequence 2 (genes listed for only part of it):
Step 1: Acetyl-CoA <=> Acetoacetyl-CoA. 2 Acetyl-CoA <=> CoA + Acetoacetyl-CoA (R00238, EC 2.3.1.9). Catalysed by acetyl-CoA C-acetyltransferase: TRUGW13939_01076, TRUGW13939_11698, TRUGW13939_07066.
Step 2: Acetoacetyl-CoA + Acetyl-CoA => (S)-3-Hydroxy-3-methylglutaryl-CoA. (S)-3-Hydroxy-3-methylglutaryl-CoA + CoA <=> Acetyl-CoA + H2O + Acetoacetyl-CoA (R01978, EC 2.3.3.10). Catalysed by hydroxymethylglutaryl-CoA synthase: TRUGW13939_04003, TRUGW13939_06211.
Step 3: (S)-3-Hydroxy-3-methylglutaryl-CoA => Acetoacetate + Acetyl-CoA. (S)-3-Hydroxy-3-methylglutaryl-CoA <=> Acetyl-CoA + Acetoacetate (R01360, EC 4.1.3.4). Catalysed by hydroxymethylglutaryl-CoA lyase: TRUGW13939_11625, TRUGW13939_07055.
Step 4: Acetoacetate <=> (R)-3-Hydroxybutanoate. (R)-3-Hydroxybutanoate + NAD+ <=> Acetoacetate + NADH + H+ (R01361, EC 1.1.1.30). Catalysed by 3-hydroxybutyrate dehydrogenase: TRUGW13939_10661.
Step 5: From the product of step 3: Acetoacetate => Acetone. Reaction R01366. No gene is listed for this step.

Further reactions:
- Acetoacetate <=> Acetoacetyl-CoA. Succinyl-CoA + Acetoacetate <=> Succinate + Acetoacetyl-CoA (R00410, EC 2.8.3.5). Catalysed by 3-oxoacid CoA-transferase: TRUGW13939_00538, TRUGW13939_10753.
- Acetoacetate => Acetoacetyl-CoA. ATP + Acetoacetate + CoA <=> AMP + Diphosphate + Acetoacetyl-CoA (R01357, EC 6.2.1.16). Catalysed by acetoacetyl-CoA synthetase: TRUGW13939_08071, TRUGW13939_10301, TRUGW13939_11364, TRUGW13939_11836, TRUGW13939_04434, TRUGW13939_05586.
- Pyruvate => (S)-2-Acetolactate. (S)-2-Acetolactate + CO2 <=> 2 Pyruvate (R00226, EC 2.2.1.6). Catalysed by acetolactate synthase I/II/III large subunit: TRUGW13939_04376; acetolactate synthase I/III small subunit: TRUGW13939_03393.
- (R)-Acetoin <=> (R,R)-Butane-2,3-diol. (R,R)-Butane-2,3-diol + NAD+ <=> (R)-Acetoin + NADH + H+ (R02946, EC 1.1.1.4). Catalysed by (R,R)-butanediol dehydrogenase / meso-butanediol dehydrogenase / diacetyl reductase: TRUGW13939_02720.
- Diacetyl => (R)-Acetoin. (R)-Acetoin + NAD+ <=> Diacetyl + NADH + H+ (R02855, EC 1.1.1.303). Catalysed by (R,R)-butanediol dehydrogenase / meso-butanediol dehydrogenase / diacetyl reductase: TRUGW13939_02720.
- Crotonoyl-CoA <=> (S)-3-Hydroxybutanoyl-CoA. (S)-3-Hydroxybutanoyl-CoA <=> Crotonoyl-CoA + H2O (R03026, EC 4.2.1.17). Catalysed by enoyl-CoA hydratase: TRUGW13939_07816.
- (S)-3-Hydroxybutanoyl-CoA <=> Acetoacetyl-CoA. (S)-3-Hydroxybutanoyl-CoA + NADP+ <=> Acetoacetyl-CoA + NADPH + H+ (R01976, EC 1.1.1.157). Catalysed by 3-hydroxybutyryl-CoA dehydrogenase: TRUGW13939_01989.
- 2-Oxoglutarate => 2-Hydroxyglutarate. 2-Hydroxyglutarate + FAD <=> 2-Oxoglutarate + FADH2 (R03534, EC 1.1.99.2). Catalysed by 2-hydroxyglutarate dehydrogenase: TRUGW13939_00541.
- meso-2,3-Butanediol <=> (S)-Acetoin. meso-2,3-Butanediol + NAD+ <=> (S)-Acetoin + NADH + H+ (R10504, EC 1.1.1.-). Catalysed by (R,R)-butanediol dehydrogenase / meso-butanediol dehydrogenase / diacetyl reductase: TRUGW13939_02720.

This pathway is Butanoate metabolism - Talaromyces rugulosus.
KEGG pathway trg00650
Class: Metabolism > Carbohydrate metabolism

Modules complete in this genome:
- GABA (gamma-Aminobutyrate) shunt (M00027)
